UMP biosynthesis via salvage pathway in Mycobacterium heidelbergense

Class: Pyrimidine metabolism. Proteins placed by automatic annotation (unreviewed entries).

Sub-pathway: UMP from uracil
Step 1 of 1: uracil phosphoribosyltransferase (EC 2.4.2.9). Genes: upp (BST25_20130, A0A1X0DE54)
  UMP + diphosphate = 5-phospho-alpha-D-ribose 1-diphosphate + uracil [RHEA:13017]
